FAD biosynthesis in Marinococcus luteus

Class: Cofactor biosynthesis. Proteins placed by automatic annotation (unreviewed entries).

Sub-pathway: FAD from FMN
Step 1 of 1: FAD synthase (EC 2.7.7.2); riboflavin kinase (EC 2.7.1.26). Genes: SAMN05421781_0267 (A0A1H2QEH2)
  FMN + ATP + H(+) = FAD + diphosphate [RHEA:17237]
  riboflavin + ATP = FMN + ADP + H(+) [RHEA:14357]
